One subsystem of AGORA2 Aeromonas caviae FDAARGOS 72, a genome-scale metabolic model of Aeromonas caviae FDAARGOS 72, version 2.01: 22 reactions and 15 genes.

1. oxidoreductase, EC 1.14.13.-
   2-Octaprenyl-3-methyl-6-methoxy-1,4-benzoquinone + NADPH + O2 → H2O + NADP+ + 2-Octaprenyl-3-methyl-5-hydroxy-6-methoxy-1,4-benzoquinone  (cytosol)
   Genes: Aeromonas_caviae_FDAARGOS_72__.RAST.CDS.3726

2. 3-demethylubiquinone-9 3-o-methyltransferase, EC 2.1.1.64
   S-Adenosyl-L-methionine + 2-Octaprenyl-3-methyl-5-hydroxy-6-methoxy-1,4-benzoquinone ⇌ S-Adenosyl-L-homocysteine + Ubiquinone-8  (cytosol)
   Genes: Aeromonas_caviae_FDAARGOS_72__.RAST.CDS.652

3. Chorismate pyruvate lyase, EC 4.1.3.40
   chorismate → 4-hydroxybenzoate + Pyruvate  (cytosol)
   Genes: Aeromonas_caviae_FDAARGOS_72__.RAST.CDS.2557

4. Hydroxybenzoate octaprenyltransferase, EC 2.5.1.39
   4-hydroxybenzoate + all-trans-Octaprenyl diphosphate → 3-Octaprenyl-4-hydroxybenzoate + Diphosphate  (cytosol)
   Genes: Aeromonas_caviae_FDAARGOS_72__.RAST.CDS.2556

5. Octaprenyl-hydroxybenzoate decarboxylase, EC 4.1.1.-
   3-Octaprenyl-4-hydroxybenzoate + H+ → 2-Octaprenylphenol + CO2  (cytosol)
   Genes: Aeromonas_caviae_FDAARGOS_72__.RAST.CDS.2721 or Aeromonas_caviae_FDAARGOS_72__.RAST.CDS.3413

6. R04987, EC 1.14.13.-
   2-Octaprenylphenol + H+ + NADPH + O2 → 2-Octaprenyl-6-hydroxyphenol + H2O + NADP+  (cytosol)
   Genes: Aeromonas_caviae_FDAARGOS_72__.RAST.CDS.2706

7. 2-octaprenyl-6-hydroxyphenol methylase, EC 2.1.1.222, 2.1.1.64
   2-Octaprenyl-6-hydroxyphenol + S-Adenosyl-L-methionine → 2-Octaprenyl-6-methoxyphenol + S-Adenosyl-L-homocysteine + H+  (cytosol)
   Genes: Aeromonas_caviae_FDAARGOS_72__.RAST.CDS.652

8. 2-octaprenyl-6-methoxyphenol hydroxylase, EC 1.14.13.-
   2-Octaprenyl-6-methoxyphenol + O2 → 2-Octaprenyl-6-methoxy-1,4-benzoquinone + H2O  (cytosol)
   Genes: Aeromonas_caviae_FDAARGOS_72__.RAST.CDS.940

9. 2-octaprenyl-6-methoxyphenol hydroxylase (anaerobic), EC 1.14.13.-
   2-Octaprenyl-6-methoxyphenol + 2 ATP + 3 H2O + NAD+ → 2-Octaprenyl-6-methoxy-1,4-benzoquinol + 2 ADP + 3 H+ + NADH + 2 phosphate  (cytosol)

10. 2-Octaprenyl-6-methoxy-benzoquinol methylase, EC 2.1.1.201
   2-Octaprenyl-6-methoxy-1,4-benzoquinol + S-Adenosyl-L-methionine → 2-Octaprenyl-3-methyl-6-methoxy- 1,4-benzoquinol + S-Adenosyl-L-homocysteine + H+  (cytosol)

11. 2-Octaprenyl-3-methyl-6-methoxy-1,4-benzoquinol hydroxylase (anaerobic), EC 1.14.13.-
   2-Octaprenyl-3-methyl-6-methoxy- 1,4-benzoquinol + 2 ATP + 3 H2O + NAD+ → 2-Octaprenyl-3-methyl-5-hydroxy-6-methoxy-1,4-benzoquinol + 2 ADP + 3 H+ + NADH + 2 phosphate  (cytosol)

12. 3-Dimethylubiquinonol 3-methyltransferase, EC 2.1.1.64
   2-Octaprenyl-3-methyl-5-hydroxy-6-methoxy-1,4-benzoquinol + S-Adenosyl-L-methionine → S-Adenosyl-L-homocysteine + H+ + Ubiquinol-8  (cytosol)

13. 2-Octaprenylphenol hydroxylase (anaerobic)
   2-Octaprenylphenol + 2 ATP + 3 H2O + NAD+ → 2-Octaprenyl-6-hydroxyphenol + 2 ADP + 3 H+ + NADH + 2 phosphate  (cytosol)

14. isochorismate synthase, EC 5.4.99.6
   chorismate ⇌ Isochorismate  (cytosol)
   Genes: Aeromonas_caviae_FDAARGOS_72__.RAST.CDS.2246 or Aeromonas_caviae_FDAARGOS_72__.RAST.CDS.212 or Aeromonas_caviae_FDAARGOS_72__.RAST.CDS.2246

15. 2-succinyl-5-enolpyruvyl-6-hydroxy-3-cyclohexene-1-carboxylic-acid synthase, EC 2.2.1.9
   2-Oxoglutarate + H+ + Isochorismate → 2-Succinyl-5-enolpyruvyl-6-hydroxy-3-cyclohexene-1-carboxylate + CO2  (cytosol)
   Genes: Aeromonas_caviae_FDAARGOS_72__.RAST.CDS.2247

16. 2-succinyl-6-hydroxy-2,4-cyclohexadiene-1-carboxylate synthase, EC 4.2.99.20
   2-Succinyl-5-enolpyruvyl-6-hydroxy-3-cyclohexene-1-carboxylate → 2-Succinyl-6-hydroxy-2,4-cyclohexadiene-1-carboxylate + Pyruvate  (cytosol)
   Genes: Aeromonas_caviae_FDAARGOS_72__.RAST.CDS.2248

17. O-succinylbenzoate-CoA synthase, EC 4.2.1.-
   2-Succinyl-6-hydroxy-2,4-cyclohexadiene-1-carboxylate → H2O + o-Succinylbenzoate  (cytosol)
   Genes: Aeromonas_caviae_FDAARGOS_72__.RAST.CDS.2250

18. o-succinylbenzoate-CoA ligase, EC 6.2.1.26
   ATP + CoA + o-Succinylbenzoate → AMP + Diphosphate + O-Succinylbenzoyl-CoA  (cytosol)
   Genes: Aeromonas_caviae_FDAARGOS_72__.RAST.CDS.2251

19. 1,4-dihydroxy-2-naphthoyl-CoA synthase
   H+ + O-Succinylbenzoyl-CoA → 1,4-Dihydroxy-2-naphthoyl-CoA + H2O  (cytosol)
   Genes: Aeromonas_caviae_FDAARGOS_72__.RAST.CDS.2249

20. naphthoate synthase, EC 4.1.3.36
   O-Succinylbenzoyl-CoA → CoA + 1,4-Dihydroxy-2-naphthoate  (cytosol)
   Genes: Aeromonas_caviae_FDAARGOS_72__.RAST.CDS.2249

21. 1,4-dihydroxy-2-naphthoate octaprenyltransferase, EC 2.5.1.74
   1,4-Dihydroxy-2-naphthoate + H+ + all-trans-Octaprenyl diphosphate → 2-Demethylmenaquinol 8 + CO2 + Diphosphate  (cytosol)

22. S-adenosylmethione:2-demthylmenaquinole methyltransferase (menaquinone 8), EC 2.1.1.163
   2-Demethylmenaquinol 8 + S-Adenosyl-L-methionine → S-Adenosyl-L-homocysteine + H+ + Menaquinol 8  (cytosol)

Genes: Aeromonas_caviae_FDAARGOS_72__.RAST.CDS.3726, Aeromonas_caviae_FDAARGOS_72__.RAST.CDS.940, Aeromonas_caviae_FDAARGOS_72__.RAST.CDS.2557, Aeromonas_caviae_FDAARGOS_72__.RAST.CDS.2249, Aeromonas_caviae_FDAARGOS_72__.RAST.CDS.652, Aeromonas_caviae_FDAARGOS_72__.RAST.CDS.2556, Aeromonas_caviae_FDAARGOS_72__.RAST.CDS.2246, Aeromonas_caviae_FDAARGOS_72__.RAST.CDS.212, Aeromonas_caviae_FDAARGOS_72__.RAST.CDS.2706, Aeromonas_caviae_FDAARGOS_72__.RAST.CDS.2721, Aeromonas_caviae_FDAARGOS_72__.RAST.CDS.3413, Aeromonas_caviae_FDAARGOS_72__.RAST.CDS.2247, Aeromonas_caviae_FDAARGOS_72__.RAST.CDS.2248, Aeromonas_caviae_FDAARGOS_72__.RAST.CDS.2251, Aeromonas_caviae_FDAARGOS_72__.RAST.CDS.2250

Subsystem: Ubiquinone and other terpenoid-quinone biosynthesis